Organism: Sporosarcina newyorkensis. Proteins placed by automatic annotation (unreviewed entries).

Sub-pathway: IMP from 5-formamido-1-(5-phospho-D-ribosyl)imidazole-4-carboxamide
Step 1 of 1: IMP cyclohydrolase (EC 3.5.4.10); phosphoribosylaminoimidazolecarboxamide formyltransferase (EC 2.1.2.3). Genes: purH (SAMN04244570_3493, A0A1T4YSM0)
  IMP + H2O = 5-formamido-1-(5-phospho-D-ribosyl)imidazole-4-carboxamide [RHEA:18445]
  (6R)-10-formyltetrahydrofolate + 5-amino-1-(5-phospho-beta-D-ribosyl)imidazole-4-carboxamide = 5-formamido-1-(5-phospho-D-ribosyl)imidazole-4-carboxamide + (6S)-5,6,7,8-tetrahydrofolate [RHEA:22192]

Sub-pathway: N(1)-(5-phospho-D-ribosyl)glycinamide from 5-phospho-alpha-D-ribose 1-diphosphate
Step 1 of 2: amidophosphoribosyltransferase (EC 2.4.2.14). Genes: purF (SAMN04244570_3496, A0A1T4YSG9)
  5-phospho-beta-D-ribosylamine + L-glutamate + diphosphate = 5-phospho-alpha-D-ribose 1-diphosphate + L-glutamine + H2O [RHEA:14905]
Step 2 of 2: phosphoribosylamine--glycine ligase (EC 6.3.4.13). Genes: purD (SAMN04244570_3492, A0A1T4YSA6)
  5-phospho-beta-D-ribosylamine + glycine + ATP = N(1)-(5-phospho-beta-D-ribosyl)glycinamide + ADP + phosphate + H(+) [RHEA:17453]

Sub-pathway: N(2)-formyl-N(1)-(5-phospho-D-ribosyl)glycinamide from N(1)-(5-phospho-D-ribosyl)glycinamide (10-formyl THF route)
Step 1 of 1: phosphoribosylglycinamide formyltransferase 1 (EC 2.1.2.2). Genes: purN (SAMN04244570_3494, A0A1T4YS51)
  N(1)-(5-phospho-beta-D-ribosyl)glycinamide + (6R)-10-formyltetrahydrofolate = N(2)-formyl-N(1)-(5-phospho-beta-D-ribosyl)glycinamide + (6S)-5,6,7,8-tetrahydrofolate + H(+) [RHEA:15053]

Sub-pathway: 5-amino-1-(5-phospho-D-ribosyl)imidazole from N(2)-formyl-N(1)-(5-phospho-D-ribosyl)glycinamide
Step 1 of 2: phosphoribosylformylglycinamidine synthase (EC 6.3.5.3). Genes: purS (SAMN04244570_3499, A0A1T4YS74), purL (SAMN04244570_3497, A0A1T4YTU1)
  N(2)-formyl-N(1)-(5-phospho-beta-D-ribosyl)glycinamide + L-glutamine + ATP + H2O = 2-formamido-N(1)-(5-O-phospho-beta-D-ribosyl)acetamidine + L-glutamate + ADP + phosphate + H(+) [RHEA:17129]
Step 1 of 2: phosphoribosylformylglycinamidine synthase (EC 6.3.5.3); glutaminase (EC 3.5.1.2). Genes: purQ (SAMN04244570_3498, A0A1T4YS61)
  N(2)-formyl-N(1)-(5-phospho-beta-D-ribosyl)glycinamide + L-glutamine + ATP + H2O = 2-formamido-N(1)-(5-O-phospho-beta-D-ribosyl)acetamidine + L-glutamate + ADP + phosphate + H(+) [RHEA:17129]
  L-glutamine + H2O = L-glutamate + NH4(+) [RHEA:15889]
Step 2 of 2: phosphoribosylformylglycinamidine cyclo-ligase (EC 6.3.3.1). Genes: purM (SAMN04244570_3495, A0A1T4YSE7)
  2-formamido-N(1)-(5-O-phospho-beta-D-ribosyl)acetamidine + ATP = 5-amino-1-(5-phospho-beta-D-ribosyl)imidazole + ADP + phosphate + H(+) [RHEA:23032]

Sub-pathway: 5-amino-1-(5-phospho-D-ribosyl)imidazole-4-carboxylate from 5-amino-1-(5-phospho-D-ribosyl)imidazole (N5-CAIR route)
Step 1 of 2: 5-(carboxyamino)imidazole ribonucleotide synthase (EC 6.3.4.18). Genes: purK (SAMN04244570_3500, A0A1T4YTV2)
  5-amino-1-(5-phospho-beta-D-ribosyl)imidazole + hydrogencarbonate + ATP = 5-carboxyamino-1-(5-phospho-D-ribosyl)imidazole + ADP + phosphate + 2 H(+) [RHEA:19317]
Step 2 of 2: 5-(carboxyamino)imidazole ribonucleotide mutase (EC 5.4.99.18). Genes: purE (SAMN04244570_3501, A0A1T4YTX8)
  5-carboxyamino-1-(5-phospho-D-ribosyl)imidazole + H(+) = 5-amino-1-(5-phospho-D-ribosyl)imidazole-4-carboxylate [RHEA:13193]

Sub-pathway: 5-amino-1-(5-phospho-D-ribosyl)imidazole-4-carboxamide from 5-amino-1-(5-phospho-D-ribosyl)imidazole-4-carboxylate
Step 1 of 2: phosphoribosylaminoimidazolesuccinocarboxamide synthase (EC 6.3.2.6). Genes: purC (SAMN04244570_2081, A0A1T4Y9E4)
  5-amino-1-(5-phospho-D-ribosyl)imidazole-4-carboxylate + L-aspartate + ATP = (2S)-2-[5-amino-1-(5-phospho-beta-D-ribosyl)imidazole-4-carboxamido]succinate + ADP + phosphate + 2 H(+) [RHEA:22628]

Sub-pathway: formate from 10-formyl-5,6,7,8-tetrahydrofolate
Step 1 of 1: formyltetrahydrofolate deformylase (EC 3.5.1.10). Genes: purU (SAMN04244570_2292, A0A1T4YD19)
  (6R)-10-formyltetrahydrofolate + H2O = (6S)-5,6,7,8-tetrahydrofolate + formate + H(+) [RHEA:19833]

Pathway: IMP biosynthesis via de novo pathway (purine metabolism) in Sporosarcina newyorkensis.
